L-arginine degradation via ADI pathway in Mycobacterium vicinigordonae

Class: Amino-acid degradation. Proteins placed by automatic annotation (unreviewed entries).

Sub-pathway: carbamoyl phosphate from L-arginine
Step 1 of 2: arginine deiminase (EC 3.5.3.6). Genes: arcA (H0P51_23060, A0A7D6I609)
  L-arginine + H2O = L-citrulline + NH4(+) [RHEA:19597]
